Organism: Larkinella insperata LMG22510, genome GCF_026248825.1 (Bacteroidota); 14 of 20 orthologous groups of one pathway present.

- PurF, Glutamine phosphoribosylpyrophosphate amidotransferase (COG0034; EC 2.4.2.14): OQ371_RS12100 (WP_265994026.1, 630 aa)
- PurD, Phosphoribosylamine-glycine ligase (COG0151; EC 6.3.4.13): OQ371_RS06525 (WP_265992987.1, 429 aa)
- PurN, Folate-dependent phosphoribosylglycinamide formyltransferase (COG0299; EC 2.1.2.2): OQ371_RS11030 (WP_265993819.1, 200 aa)
- PurU, Formyltetrahydrofolate hydrolase (COG0788; EC 3.5.1.10): OQ371_RS08045 (WP_265993272.1, 279 aa)
- PurM, Phosphoribosylaminoimidazole (AIR) synthetase (COG0150; EC 6.3.3.1): OQ371_RS04000 (WP_265992495.1, 390 aa)
- PurK, Phosphoribosylaminoimidazole carboxylase (NCAIR synthetase) (COG0026; EC 6.3.4.18): OQ371_RS10970 (WP_265993808.1, 383 aa)
- PurE, Phosphoribosylcarboxyaminoimidazole (NCAIR) mutase (COG0041; EC 5.4.99.18): OQ371_RS10975 (WP_265993809.1, 160 aa)
- PurC, Phosphoribosylaminoimidazole-succinocarboxamide (SAICAR) synthase (COG0152; EC 6.3.2.6): OQ371_RS25700 (WP_265991357.1, 319 aa)
- PurB, Adenylosuccinate lyase (COG0015; EC 4.3.2.2): OQ371_RS09525 (WP_265993535.1, 446 aa)
- PurH, Phosphoribosylaminoimidazolecarboxamide formyltransferase (AICAR transformylase) (COG0138; EC 2.1.2.3): OQ371_RS04670 (WP_265992621.1, 505 aa)
- PurA, Adenylosuccinate synthase (COG0104; EC 6.3.4.4): OQ371_RS02550 (WP_265992183.1, 427 aa)
- GuaB, IMP dehydrogenase/GMP reductase (COG0516; EC 1.1.1.205): OQ371_RS11455 (WP_265993903.1, 490 aa)
- GuaA1, GMP synthase, glutamine amidotransferase domain (COG0518; EC 6.3.5.2): OQ371_RS21350 (WP_265990357.1, 269 aa), OQ371_RS26150 (WP_265991480.1, 510 aa)
- GuaA2, GMP synthase, PP-ATPase domain/subunit (COG0519; EC 6.3.5.2): OQ371_RS26150 (WP_265991480.1, 510 aa)
Not found in this genome: PurT (COG0027), PurL1 (COG0046), PurL2 (COG0047), PurS (COG1828), PurP (COG1759), PurO (COG3363)

Pathway or system: Purine biosynthesis.
